Organism: Candidatus Cryosericum terrychapinii. Proteins placed by automatic annotation (unreviewed entries).

Member: purine-nucleoside phosphorylase (EC 2.4.2.1). Genes: SMC7_04565 (A0A398D3G3), SMC7_03260 (A0A398D437)
  a purine D-ribonucleoside + phosphate = a purine nucleobase + alpha-D-ribose 1-phosphate [RHEA:19805]
Other members. Genes: SMC7_03620 (A0A398D238)

Pathway: purine nucleoside salvage (purine metabolism) in Candidatus Cryosericum terrychapinii.
